Galactose metabolism in unclassified RF39 Mollicutes (metagenomic species pangenome msp_1304)
Subsystem of Gut microbiome atlas model msp_1304, a genome-scale metabolic model of unclassified RF39 Mollicutes (metagenomic species pangenome msp_1304). It holds 4 reactions.
The model file names no subsystems; reactions are grouped by the subsystem or pathway that their identifiers have in BiGG, VMH, KEGG or MetaCyc, so a group may be only a fragment of its pathway.

- UDP-glucose ⇌ UDP-galactose in the cytosol. UDPglucose 4-epimerase (EC 5.1.3.2), no gene assigned.
- H2O + Sucrose → D-Glucose + D-Fructose in the cytosol. alpha-D-Glucoside glucohydrolase (EC 3.2.1.20, 3.2.1.26, 3.2.1.48), no gene assigned.
- 6-Phospho-D-galactose ⇌ D-Tagatose 6-phosphate in the cytosol. D-Galactose 6-phosphate ketol-isomerase (EC 5.3.1.26), no gene assigned.
- ATP + D-Tagatose 6-phosphate → ADP + D-Tagatose 1,6-biphosphate in the cytosol. ATP:D-tagatose-6-phosphate 1-phosphotransferase (EC 2.7.1.11, 2.7.1.144, 2.7.1.145, 2.7.1.56), no gene assigned.